AMP biosynthesis via salvage pathway in Caldimicrobium thiodismutans

Class: Purine metabolism. Proteins placed by automatic annotation (unreviewed entries).

Sub-pathway: AMP from ADP
Step 1 of 1: adenylate kinase (EC 2.7.4.3). Genes: adk (THC_1699, A0A0U4W4T2)
  AMP + ATP = 2 ADP [RHEA:12973]
